Lysine metabolism in Limnoraphis robusta CS 951
Subsystem of EMBL GEMs Limnoraphis robusta CS 951, a genome-scale metabolic model of Limnoraphis robusta CS 951. It holds 6 reactions and 6 genes.
The model file names no subsystems; reactions are grouped by the subsystem or pathway that their identifiers have in BiGG, VMH, KEGG or MetaCyc, so a group may be only a fragment of its pathway.

reaction | equation | compartment | EC | gene rule | PMID
Lysine oxygenase | L-Lysine + O2 -> CO2 + H+ + H2O + 5-Aminopentanamide | cytosol | 1.13.12.2 | WP_046280200.1 | -
APENTAMAH | H2O + 5-Aminopentanamide -> 5-Aminopentanoate + Ammonia | cytosol | 3.5.1.30 | - | -
5-aminopentanoate:2-oxoglutarate aminotransferase | 2-Oxoglutarate + 5-Aminopentanoate <-> L-Glutamate + 5-Oxopentanoate | cytosol | 2.6.1.48 | - | -
Glutarate-semialdehyde:NAD+ oxidoreductase | H2O + NAD+ + 5-Oxopentanoate -> 2 H+ + NADH + Glutarate | cytosol | 1.2.1.20 | WP_046276720.1 or WP_046279329.1 or WP_046282374.1 | -
Glutaryl-CoA synthetase | ATP + CoA + Glutarate -> ADP + Phosphate + Glutaryl-CoA | cytosol | 6.2.1.6 | WP_046278003.1 | -
Glutaryl-CoA dehydrogenase (citosol) | FAD + H+ + Glutaryl-CoA -> Crotonoyl-CoA + CO2 + FADH2 | cytosol | 1.3.99.7 | WP_046281360.1 | -

Genes: WP_046278003.1, WP_046281360.1, WP_046280200.1, WP_046276720.1, WP_046279329.1, WP_046282374.1